L-proline biosynthesis in Algisphaera agarilytica

Class: Amino-acid biosynthesis. Proteins placed by automatic annotation (unreviewed entries).

Sub-pathway: L-glutamate 5-semialdehyde from L-glutamate
Step 1 of 2: glutamate 5-kinase (EC 2.7.2.11). Genes: proB (HNQ40_002437, A0A7X0H7D0)
  L-glutamate + ATP = L-glutamyl 5-phosphate + ADP [RHEA:14877]
Step 2 of 2: glutamate-5-semialdehyde dehydrogenase (EC 1.2.1.41). Genes: proA (HNQ40_000354, A0A7X0H3S1)
  L-glutamate 5-semialdehyde + phosphate + NADP(+) = L-glutamyl 5-phosphate + NADPH + H(+) [RHEA:19541]

Sub-pathway: L-proline from L-glutamate 5-semialdehyde
Step 1 of 1: pyrroline-5-carboxylate reductase (EC 1.5.1.2). Genes: proC (HNQ40_002994, A0A7X0H8P6)
  L-proline + NADP(+) = (S)-1-pyrroline-5-carboxylate + NADPH + 2 H(+) [RHEA:14109]
  L-proline + NAD(+) = (S)-1-pyrroline-5-carboxylate + NADH + 2 H(+) [RHEA:14105]
